Cell wall organisation > pectin > homogalacturonan > biosynthesis > GAUT1:GAUT7 galacturonosyltransferase heterodimer > component GAUT7
Oropetium thomaeum, MapMan bin assignment (PLAZA 5.0)

Identifier: 21.3.1.1.1.2
Parent bin: Cell wall organisation > pectin > homogalacturonan > biosynthesis > GAUT1:GAUT7 galacturonosyltransferase heterodimer

Genes assigned to this bin (4):
Ot_Chr2_g22100, Ot_Chr7_g10183, Ot_Chr5_g03363, Ot_Chr4_g01220
